Organism: Zea mays Il14H
Source: MaizeGDB_E2P2_Il14H E2P2 pathway table (computationally predicted pathway/genome database)

Reactions in order:
1. formaldehyde + a tetrahydrofolate => a 5,10-methylenetetrahydrofolate + H2O (EC 2.1.2; spontaneous)
2. a 5,10-methylenetetrahydrofolate + NADP+ <=> a 5,10-methenyltetrahydrofolate + NADPH (EC 1.5.1.5)
   enzyme: methylenetetrahydrofolate dehydrogenase (NADP(+)), encoded by Zm00028ab100110, Zm00028ab214290, Zm00028ab363840
3. a 5,10-methenyltetrahydrofolate + H2O <=> an N10-formyltetrahydrofolate + H+ (EC 3.5.4.9)
   enzyme: methenyltetrahydrofolate cyclohydrolase, encoded by Zm00028ab100110, Zm00028ab214290, Zm00028ab363840
4. an N10-formyltetrahydrofolate + H2O => a tetrahydrofolate + formate + H+ (EC 3.5.1.10)
   enzyme: formyltetrahydrofolate deformylase, encoded by Zm00028ab414950

Genes (4): Zm00028ab100110, Zm00028ab214290, Zm00028ab363840, Zm00028ab414950

The pathway described above is: formaldehyde oxidation VII (THF pathway)

Identifier: PWY-7909
Pathway class: Formaldehyde Oxidation
Linked pathways: formate -> formate assimilation into 5,10-methylenetetrahydrofolate -> formate oxidation to CO2
Evidence in the reference record: computational
